Tetrahydrofolylpolyglutamate biosynthesis in Mus musculus

Class: Cofactor biosynthesis. Proteins placed by automatic annotation (unreviewed entries).

Other members. Genes: Fpgs (A2AK70)
